Photosynthesis > photophosphorylation > photosystem II > assembly > chaperone-like assembly factor (SCO2/CYO1)
Oryza sativa ssp. indica, MapMan bin assignment (PLAZA 5.0)

Identifier: 1.1.1.3.16
Parent bin: Photosynthesis > photophosphorylation > photosystem II > assembly

Genes assigned to this bin (1):
- OsR498G0917614900.01
